Pathway: Styrene degradation - Kluyvera intermedia
KEGG pathway kie00643
Organism: Kluyvera intermedia (Prokaryotes > Bacteria > Enterobacteria > Kluyvera)
Projected from a reference pathway through KEGG orthologs, so not all of it need apply to this organism.
Class: Metabolism > Xenobiotics biodegradation and metabolism

Reactions:
  Acrylamide => Acrylic acid. Acrylic acid + Ammonia <=> Acrylamide + H2O (R05551, EC 3.5.1.4). Catalysed by amidase: gatA_1 (NCTC12125_01037).
  Phenylacetaldehyde => Phenylacetic acid. Phenylacetaldehyde + NAD+ + H2O <=> Phenylacetic acid + NADH + H+ (R02536, EC 1.2.1.39). Catalysed by phenylacetaldehyde dehydrogenase: feaB (NCTC12125_01370).
  2-Phenylacetamide => Phenylacetic acid. 2-Phenylacetamide + H2O <=> Phenylacetic acid + Ammonia (R02540, EC 3.5.1.4). Catalysed by amidase: gatA_1.
